# Streptomycin biosynthesis - Campylobacter curvus
KEGG pathway ccv00521
Organism: Campylobacter curvus (Prokaryotes > Bacteria > Campylobacterota > Campylobacter)
Genes are placed on KEGG's reference pathway by orthology. The organism may not use every step.
Class: Metabolism > Biosynthesis of other secondary metabolites

dTDP-L-Rha biosynthesis, Glc-1P => dTDP-L-Rha (module M00793, partly present):
1. D-Glucose 1-phosphate => dTDP-glucose. dTTP + D-Glucose 1-phosphate <=> Diphosphate + dTDP-glucose (R02328, EC 2.7.7.24). Catalysed by glucose-1-phosphate thymidylyltransferase: CCV52592_0305.
2. dTDP-glucose => dTDP-4-oxo-6-deoxy-D-glucose. dTDP-glucose <=> dTDP-4-oxo-6-deoxy-D-glucose + H2O (R06513, EC 4.2.1.46). Catalysed by dTDP-glucose 4,6-dehydratase: CCV52592_0304.
3. dTDP-4-oxo-6-deoxy-D-glucose <=> dTDP-4-dehydro-beta-L-rhamnose (R06514, EC 5.1.3.13). Catalysed by dTDP-4-dehydrorhamnose 3,5-epimerase: CCV52592_2252.
4. dTDP-4-dehydro-beta-L-rhamnose => dTDP-L-rhamnose. Reaction R02777. No gene is listed for this step.

Further reactions:
D-Glucose 1-phosphate <=> D-Glucose 6-phosphate (R08639, EC 5.4.2.2). Catalysed by phosphomannomutase / phosphoglucomutase: CCV52592_0306.
